L-methionine biosynthesis via de novo pathway in Ornithobacterium rhinotracheale DSM 15997

Class: Amino-acid biosynthesis. Proteins placed by automatic annotation (unreviewed entries).

Sub-pathway: L-homoserine from L-aspartate
Step 1 of 3: aspartate kinase (EC 2.7.2.4). Genes: Ornrh_0960 (I3ZZL9)
  L-aspartate + ATP = 4-phospho-L-aspartate + ADP [RHEA:23776]
Step 2 of 3: aspartate-semialdehyde dehydrogenase (EC 1.2.1.11). Genes: asd (Ornrh_1602, I4A1C6)
  L-aspartate 4-semialdehyde + phosphate + NADP(+) = 4-phospho-L-aspartate + NADPH + H(+) [RHEA:24284]
